L-tryptophan biosynthesis in Loigolactobacillus rennini DSM 20253

Class: Amino-acid biosynthesis. Proteins placed by automatic annotation (unreviewed entries).

Sub-pathway: L-tryptophan from chorismate
Step 3 of 5: phosphoribosylanthranilate isomerase (EC 5.3.1.24). Genes: trpF (FC24_GL002082, A0A0R2CVF1)
  N-(5-phospho-beta-D-ribosyl)anthranilate = 1-(2-carboxyphenylamino)-1-deoxy-D-ribulose 5-phosphate [RHEA:21540]
